Organism: Eucalyptus grandis
Source: MapMan bin assignment (PLAZA 5.0)

1,4-beta-glucan synthase (5):
LOC104419289, LOC104437181, LOC104447802, LOC104449234, LOC104450676

1,6-alpha-xylosyltransferase (2):
LOC104426188 LOC104420043

1,2-beta-galactosyltransferase (1):
LOC104436900

1,2-alpha-fucosyltransferase (2):
- LOC104419982 (galactoside 2-alpha-L-fucosyltransferase)
- LOC104433435 (galactoside 2-alpha-L-fucosyltransferase)

Galacturonosyltransferase (1):
- LOC104441755 (probable xyloglucan galactosyltransferase GT20)

Galactosyltransferase (1):
- LOC104449467 (xyloglucan galactosyltransferase XLT2)

MapMan bin: Cell wall organisation > hemicellulose > xyloglucan > biosynthesis
Identifier: 21.2.1.1
Parent bin: Cell wall organisation > hemicellulose > xyloglucan
Child terms with annotated genes: Cell wall organisation > hemicellulose > xyloglucan > biosynthesis > 1,4-beta-glucan synthase (CSLC) (5); Cell wall organisation > hemicellulose > xyloglucan > biosynthesis > 1,6-alpha-xylosyltransferase (XXT) (2); Cell wall organisation > hemicellulose > xyloglucan > biosynthesis > 1,2-beta-galactosyltransferase (MUR3) (1); Cell wall organisation > hemicellulose > xyloglucan > biosynthesis > 1,2-alpha-fucosyltransferase (FUT) (2); Cell wall organisation > hemicellulose > xyloglucan > biosynthesis > galacturonosyltransferase (XUT1) (1); Cell wall organisation > hemicellulose > xyloglucan > biosynthesis > galactosyltransferase (XLT2) (1)
